One subsystem of Gut microbiome atlas model msp_0141, a genome-scale metabolic model of Blautia massiliensis (metagenomic species pangenome msp_0141): 27 reactions.
The model file names no subsystems; reactions are grouped by the subsystem or pathway that their identifiers have in BiGG, VMH, KEGG or MetaCyc, so a group may be only a fragment of its pathway.

1. Succinyl-CoA:glycine C-succinyl-transferase(decarboxylating), EC 2.3.1.29, 2.3.1.37
   CoA + L-2-Amino-acetoacetate -> Acetyl-CoA + Glycine  (cytosol)

2. Aminoacetic acid:oxygen oxidoreductase (deaminating), EC 1.4.3.3, 1.4.3.19
   H2O + O2 + Glycine -> NH3 + H2O2 + Glyoxalate  (cytosol)

3. Glycine:2-oxoglutarate aminotransferase, EC 2.6.1.4
   2-Oxoglutarate + Glycine <-> L-Glutamate + Glyoxalate  (cytosol)

4. 3-Phosphoserine:2-oxoglutarate aminotransferase, EC 2.6.1.52
   2-Oxoglutarate + phosphoserine <-> L-Glutamate + 3-Phosphonooxypyruvate  (cytosol)

5. L-2,4-diaminobutyrate:2-oxoglutarate 4-aminotransferase, EC 2.6.1.76
   L-Glutamate + L-Aspartate4-semialdehyde <-> 2-Oxoglutarate + L-2,4-Diaminobutyrate  (cytosol)

6. L-2,4-diaminobutanoate carboxy-lyase, EC 4.1.1.86
   H+ + L-2,4-Diaminobutyrate -> CO2 + 1,3-Propanediamine  (cytosol)

7. 3-Phospho-D-glycerate:NAD+ 2-oxidoreductase, EC 1.1.1.95
   NADH + H+ + 3-Phosphonooxypyruvate -> NAD + 3-Phosphoglycerate  (cytosol)

8. L-Serine:glyoxylate aminotransferase, EC 2.6.1.45
   Glyoxalate + L-Serine <-> Glycine + Hydroxypyruvate  (cytosol)

9. L-Threonine acetaldehyde-lyase, EC 4.1.2.5
   Glycine + Acetaldehyde -> L-Threonine  (cytosol)

10. L-threonine ammonia-lyase, EC 4.3.1.19
   L-Threonine -> NH3 + 2-Oxobutyrate  (cytosol)

11. L-Cystathionine Lysteine-lyase (deaminating), EC 4.4.1.1
   H2O + Cystathionine <-> NH3 + L-Cysteine + 2-Oxobutyrate  (cytosol)

12. 5,10-Methylenetetrahydrofolate:glycine hydroxymethyltransferase, EC 2.1.2.1
   H2O + Glycine + 5-10-Methylenetetrahydrofolate <-> L-Serine + Tetrahydrofolate  (cytosol)

13. L-serine ammonia-lyase, EC 4.2.1.13, 4.3.1.15, 4.3.1.17, 4.3.1.19
   L-Serine -> NH3 + Pyruvate  (cytosol)

14. L-Serine:pyruvate aminotransferase, EC 2.6.1.51
   Pyruvate + L-Serine <-> L-Alanine + Hydroxypyruvate  (cytosol)

15. D-Glycerate:NADP+ 2-oxidoreductase, EC 1.1.1.26, 1.1.1.29, 1.1.1.81
   NADH + H+ + Hydroxypyruvate -> NAD + Glycerate  (cytosol)

16. D-Glycerate:NADP+ 2-oxidoreductase, EC 1.1.1.79, 1.1.1.81
   NADPH + H+ + Hydroxypyruvate -> NADP + Glycerate  (cytosol)

17. L-Serine hydro-lyase (adding indoleglycerol-phosphate), EC 4.2.1.20
   L-Serine + Indoleglycerol phosphate -> H2O + L-Tryptophan + Glyceraldehyde3-phosphate  (cytosol)

18. CDPdiacylglycerol:L-serine 3-O-phosphatidyltransferase, EC 2.7.8.8
   L-Serine + CDP-diacylglycerol -> CMP + H+ + ps_BS  (cytosol)

19. S-aminomethyldihydrolipoylprotein:(6S)-tetrahydrofolate, EC 2.1.2.10
   Tetrahydrofolate + S-Aminomethyldihydrolipoylprotein <-> NH3 + 5-10-Methylenetetrahydrofolate + Dihydrolipolprotein  (cytosol)

20. ATP:L-aspartate 4-phosphotransferase, EC 2.7.2.4
   ATP + L-Aspartate + H+ <-> ADP + 4-Phospho-L-aspartate  (cytosol)

21. L-Aspartate-4-semialdehyde:NADP+ oxidoreductase (phosphorylating), EC 1.2.1.11
   NADP + Phosphate + L-Aspartate4-semialdehyde <-> NADPH + 4-Phospho-L-aspartate  (cytosol)

22. L-O-Phosphoserine phosphohydrolase, EC 3.1.3.3
   H2O + phosphoserine -> Phosphate + L-Serine + H+  (cytosol)

23. Sarcosine:oxygen oxidoreductase (demethylating), EC 1.5.3.1
   H2O + O2 + Sarcosine -> H2O2 + Glycine + Formaldehyde  (cytosol)

24. L-Threonine:NAD+ oxidoreductase, EC 1.1.1.103
   NADH + H+ + L-2-Amino-acetoacetate -> NAD + L-Threonine  (cytosol)

25. ATP:L-homoserine O-phosphotransferase, EC 2.7.1.39
   ATP + L-Homoserine -> ADP + O-Phospho-L-homoserine  (cytosol)

26. O-Phospho-L-homoserine phospho-lyase (adding water), EC 4.2.3.1, 4.2.99.2
   H2O + O-Phospho-L-homoserine -> Phosphate + H+ + L-Threonine  (cytosol)

27. L-Allothreonine acetaldehyde-lyase, EC 4.1.2.5
   L-Allothreonine -> Glycine + Acetaldehyde  (cytosol)

Subsystem: Glycine, serine and threonine metabolism